One subsystem of EMBL GEMs Pseudomonas rhizosphaerae DSM 16299, a genome-scale metabolic model of Pseudomonas rhizosphaerae DSM 16299: 85 reactions and 10 genes.
The model file names no subsystems; reactions are grouped by the subsystem or pathway that their identifiers have in BiGG, VMH, KEGG or MetaCyc, so a group may be only a fragment of its pathway.

reaction | equation | compartment | EC | gene rule | PMID
Acetate transport via diffusion (extracellular to periplasm) | Acetate [extracellular space] <=> Acetate [periplasm] | several | - | WP_043185253.1 or WP_043190656.1 | -
Adenine transport via diffusion (extracellular to periplasm) | Adenine [extracellular space] <=> Adenine [periplasm] | several | - | - | -
Alpha-ketoglutarate transport via diffusion (extracellular to periplasm) | 2-Oxoglutarate [extracellular space] <=> 2-Oxoglutarate [periplasm] | several | - | - | -
Allantoin transport via diffusion (extracellular to periplasm) | Allantoin [extracellular space] <=> Allantoin [periplasm] | several | - | - | -
L-arginine transport via diffusion (extracellular to periplasm) | L-Arginine [extracellular space] <=> L-Arginine [periplasm] | several | - | WP_043187171.1 | -
L-asparagine transport via diffusion (extracellular to periplasm) | L-Asparagine [extracellular space] <=> L-Asparagine [periplasm] | several | - | - | -
Arsenite transport via diffusion (extracellular to periplasm) | Arsenite [extracellular space] <=> Arsenite [periplasm] | several | - | - | -
L-aspartate transport via diffusion (extracellular to periplasm) | L-Aspartate [extracellular space] <=> L-Aspartate [periplasm] | several | - | - | -
Butanesulfonate transport via diffusion (extracellular to periplasm) | Butanesulfonate [extracellular space] <=> Butanesulfonate [periplasm] | several | - | WP_043185253.1 or WP_043190656.1 | -
Butyrate transport via diffusion (extracellular to periplasm) | Butyrate (n-C4:0) [extracellular space] <=> Butyrate (n-C4:0) [periplasm] | several | - | WP_043185253.1 or WP_043190656.1 | -
Calcium (Ca+2) transport via diffusion (extracellular to periplasm) | Calcium [extracellular space] <=> Calcium [periplasm] | several | 3.6.3.8 | WP_043185253.1 or WP_043190656.1 | -
Cadmium (Cd+2) transport via diffusion (extracellular to periplasm) | Cadmium [extracellular space] <=> Cadmium [periplasm] | several | - | WP_043185253.1 or WP_043190656.1 | -
Choline transport via diffusion (extracellular to periplasm) | Choline [extracellular space] <=> Choline [periplasm] | several | - | - | -
Citrate transport via diffusion (extracellular to periplasm) | Citrate [extracellular space] <=> Citrate [periplasm] | several | - | WP_043192706.1 | -
Chloride (Cl-1) transport via diffusion (extracellular to periplasm) | Chloride [extracellular space] <=> Chloride [periplasm] | several | - | WP_043185253.1 or WP_043190656.1 | -
CO2 transport via diffusion (extracellular to periplasm) | CO2 [extracellular space] <=> CO2 [periplasm] | several | - | WP_043185253.1 or WP_043190656.1 | -
Cobalt (Co+2) transport via diffusion (extracellular to periplasm) | Co2+ [extracellular space] <=> Co2+ [periplasm] | several | - | WP_043185253.1 or WP_043190656.1 | -
Copper (Cu+2) transport via diffusion (extracellular to periplasm) | Cu2+ [extracellular space] <=> Cu2+ [periplasm] | several | - | WP_043185253.1 or WP_043190656.1 | -
Copper (Cu+1) transport via diffusion (extracellular to periplasm) | Cu+ [extracellular space] <=> Cu+ [periplasm] | several | - | WP_043185253.1 or WP_043190656.1 | -
D-arabinose transport via diffusion (extracellular to periplasm) | D Arabinose [extracellular space] <=> D Arabinose [periplasm] | several | - | WP_043188301.1 | -
Decanoate transport via diffusion (extracellular to periplasm) | Decanoate (n-C10:0) [extracellular space] <=> Decanoate (n-C10:0) [periplasm] | several | - | - | -
D-lactate transport via diffusion (extracellular to periplasm) | D-Lactate [extracellular space] <=> D-Lactate [periplasm] | several | - | - | -
Deoxyribose transport via diffusion extracellular to periplasm | Deoxyribose [extracellular space] <=> Deoxyribose [periplasm] | several | - | - | -
Ethanesulfonate transport via diffusion (extracellular to periplasm) | Ethanesulfonate [extracellular space] <=> Ethanesulfonate [periplasm] | several | - | WP_043185253.1 or WP_043190656.1 or WP_043192276.1 | -
Ethanol transport via diffusion (extracellular to periplasm) | Ethanol [extracellular space] <=> Ethanol [periplasm] | several | - | WP_043185253.1 or WP_043190656.1 | -
Iron (II) transport via diffusion (extracellular to periplasm) | Fe2+ [extracellular space] <=> Fe2+ [periplasm] | several | - | WP_043185253.1 or WP_043190656.1 | -
Iron (III) transport via diffusion (extracellular to periplasm) | Fe3+ [extracellular space] <=> Fe3+ [periplasm] | several | - | WP_043185253.1 or WP_043190656.1 | -
Formamide transport via diffusion extracellular to periplasm | Formamide [extracellular space] <=> Formamide [periplasm] | several | - | - | -
Formate transport via diffusion (extracellular to periplasm) | Formate [extracellular space] <=> Formate [periplasm] | several | - | WP_043185253.1 or WP_043190656.1 | -
Fumarate transport via diffusion (extracellular to periplasm) | Fumarate [extracellular space] <=> Fumarate [periplasm] | several | - | - | -
Glycero-3-phosphoethanolamine transport via diffusion (extracellular to periplasm) | Sn-Glycero-3-phosphoethanolamine [extracellular space] <=> Sn-Glycero-3-phosphoethanolamine [periplasm] | several | - | - | -
D-galactonate transport via diffusion (extracellular to periplasm) | D-Galactonate [extracellular space] <=> D-Galactonate [periplasm] | several | - | - | -
D-galactarte transport via diffusion (extracellular to periplasm) | D-Galactarate [extracellular space] <=> D-Galactarate [periplasm] | several | - | - | -
D-galactose transport via diffusion (extracellular to periplasm) | D-Galactose [extracellular space] <=> D-Galactose [periplasm] | several | - | - | -
D-galacturonate transport via diffusion (extracellular to periplasm) | D-Galacturonate [extracellular space] <=> D-Galacturonate [periplasm] | several | - | WP_043185253.1 or WP_043190656.1 | -
D-glucarate transport via diffusion (extracellular to periplasm) | D-Glucarate [extracellular space] <=> D-Glucarate [periplasm] | several | - | - | -
Glucose transport via diffusion (extracellular to periplasm) | D-Glucose [extracellular space] <=> D-Glucose [periplasm] | several | - | WP_043184955.1 or WP_043186432.1 | -
D-glucuronat transport via diffusion (extracellular to periplasm) | D-Glucuronate [extracellular space] <=> D-Glucuronate [periplasm] | several | - | WP_043185253.1 or WP_043190656.1 | -
L-glutamate transport via diffusion (extracellular to periplasm) | L-Glutamate [extracellular space] <=> L-Glutamate [periplasm] | several | - | WP_043186608.1 | -
Glyceraldehyde transport via diffusion (extracellular to periplasm) | D-Glyceraldehyde [extracellular space] <=> D-Glyceraldehyde [periplasm] | several | - | - | -
Glycine betaine transport via diffusion (extracellular to periplasm) | Glycine betaine [extracellular space] <=> Glycine betaine [periplasm] | several | - | - | -
D-glycerate transport via diffusion (extracellular to periplasm) | (R)-Glycerate [extracellular space] <=> (R)-Glycerate [periplasm] | several | - | - | -
Glycerol transport via diffusion (extracellular to periplasm) | Glycerol [extracellular space] <=> Glycerol [periplasm] | several | - | WP_043184955.1 or WP_043185253.1 or WP_043186432.1 or WP_043190656.1 | -
Glycine transport via diffusion (extracellular to periplasm) | Glycine [extracellular space] <=> Glycine [periplasm] | several | - | WP_043186608.1 | -
H2O transport via diffusion (extracellular to periplasm) | H2O [extracellular space] <=> H2O [periplasm] | several | - | WP_043185253.1 or WP_043190656.1 or WP_043193197.1 (can also be spontaneous) | -
Hydrogen transport via diffusion (extracellular to periplasm) | H2 [extracellular space] <=> H2 [periplasm] | several | - | WP_043185253.1 or WP_043190656.1 | -
Proton transport via diffusion (extracellular to periplasm) | H+ [extracellular space] <=> H+ [periplasm] | several | - | WP_043185253.1 or WP_043190656.1 | -
Hypoxanthine transport via diffusion (extracellular to periplasm) | Hypoxanthine [extracellular space] <=> Hypoxanthine [periplasm] | several | - | WP_043185253.1 or WP_043190656.1 | -
Citrate transport via diffusion extracellular to periplasm | Isocitrate [extracellular space] <=> Isocitrate [periplasm] | several | - | WP_043192706.1 | -
L-isoleucine transport via diffusion (extracellular to periplasm) | L-Isoleucine [extracellular space] <=> L-Isoleucine [periplasm] | several | - | WP_043185253.1 or WP_043190656.1 | -
Isethionate transport via diffusion (extracellular to periplasm) | Isethionic acid [extracellular space] <=> Isethionic acid [periplasm] | several | - | WP_043185253.1 or WP_043190656.1 or WP_043192276.1 | -
Potassium transport via diffusion (extracellular to periplasm) | Potassium [extracellular space] <=> Potassium [periplasm] | several | - | WP_043185253.1 or WP_043190656.1 | -
L-leucine transport via diffusion (extracellular to periplasm) | L-Leucine [extracellular space] <=> L-Leucine [periplasm] | several | - | WP_043185253.1 or WP_043190656.1 | -
L-lactate transport via diffusion (extracellular to periplasm) | L-Lactate [extracellular space] <=> L-Lactate [periplasm] | several | - | - | -
L-lysine transport via diffusion (extracellular to periplasm) | L-Lysine [extracellular space] <=> L-Lysine [periplasm] | several | - | WP_043185253.1 or WP_043187171.1 or WP_043190656.1 | -
D-Malate transport via diffusion (extracellular to periplasm) | D-Malate [extracellular space] <=> D-Malate [periplasm] | several | - | - | -
Methanol transport via diffusion (extracellular to periplasm) | Methanol [extracellular space] <=> Methanol [periplasm] | several | - | WP_043185253.1 or WP_043190656.1 | -
L-methionine transport via diffusion (extracellular to periplasm) | L-Methionine [extracellular space] <=> L-Methionine [periplasm] | several | - | - | -
Magnesium (Mg+2) transport via diffusion (extracellular to periplasm) | Magnesium [extracellular space] <=> Magnesium [periplasm] | several | - | WP_043185253.1 or WP_043190656.1 | -
Manganese (Mn+2) transport via diffusion (extracellular to periplasm) | Mn2+ [extracellular space] <=> Mn2+ [periplasm] | several | - | WP_043185253.1 or WP_043190656.1 | -
Molybdate transport via diffusion (extracellular to periplasm) | Molybdate [extracellular space] <=> Molybdate [periplasm] | several | - | WP_043185253.1 or WP_043190656.1 | -
Methanesulfonate transport via diffusion (extracellular to periplasm) | Methanesulfonate [extracellular space] <=> Methanesulfonate [periplasm] | several | - | WP_043185253.1 or WP_043190656.1 or WP_043192276.1 | -
Sodium transport via diffusion (extracellular to periplasm) | Sodium [extracellular space] <=> Sodium [periplasm] | several | - | WP_043185253.1 or WP_043190656.1 | -
Ammonia transport via diffusion (extracellular to periplasm) | Ammonium [extracellular space] <=> Ammonium [periplasm] | several | - | WP_043185253.1 or WP_043190656.1 (can also be spontaneous) | -
Nickel transport via diffusion (extracellular to periplasm) | Nickel [extracellular space] <=> Nickel [periplasm] | several | - | WP_043185253.1 or WP_043190656.1 | -
Nitrite transport via diffusion (extracellular to periplasm) | Nitrite [extracellular space] <=> Nitrite [periplasm] | several | - | WP_043185253.1 or WP_043190656.1 | -
Nitrate transport via diffusion (extracellular to periplasm) | Nitrate [extracellular space] <=> Nitrate [periplasm] | several | - | WP_043185253.1 or WP_043190656.1 | -
Octanoate transport via diffusion (extracellular to periplasm) | Octanoate (n-C8:0) [extracellular space] <=> Octanoate (n-C8:0) [periplasm] | several | - | - | -
Ornithine transport via diffusion (extracellular to periplasm) | Ornithine [extracellular space] <=> Ornithine [periplasm] | several | - | - | -
Orotate transport via diffusion (extracellular to periplasm) | Orotate [extracellular space] <=> Orotate [periplasm] | several | - | - | -
L-phenylalanine transport via diffusion (extracellular to periplasm) | L-Phenylalanine [extracellular space] <=> L-Phenylalanine [periplasm] | several | - | - | -
Phosphate transport via diffusion (extracellular to periplasm) | Phosphate [extracellular space] <=> Phosphate [periplasm] | several | - | WP_043185253.1 or WP_043190656.1 | -
Propionate transport via diffusion | Propionate (n-C3:0) [extracellular space] <=> Propionate (n-C3:0) [periplasm] | several | - | WP_043185253.1 or WP_043190656.1 | -
3-phenylpropionate transport via diffusion (extracellular to periplasm) | Phenylpropanoate [extracellular space] <=> Phenylpropanoate [periplasm] | several | - | - | -
L-Prolinylglycine transport via diffusion (extracellular to periplasm) | L-Prolinylglycine [extracellular space] <=> L-Prolinylglycine [periplasm] | several | - | - | -
Pyruvate transport via diffusion (extracellular to periplasm) | Pyruvate [extracellular space] <=> Pyruvate [periplasm] | several | - | WP_043185253.1 or WP_043190656.1 | -
Ribose transport via diffusion (extracellular to periplasm) | D-Ribose [extracellular space] <=> D-Ribose [periplasm] | several | - | - | -
Sulfate transport via diffusion (extracellular to periplasm) | Sulfate [extracellular space] <=> Sulfate [periplasm] | several | - | WP_043185253.1 or WP_043190656.1 | -
Succinate transport via diffusion (extracellular to periplasm) | Succinate [extracellular space] <=> Succinate [periplasm] | several | - | - | -
D-tartrate transport via diffusion (extracellular to periplasm) | D-tartrate [extracellular space] <=> D-tartrate [periplasm] | several | - | - | -
Taurine transport via diffusion (extracellular to periplasm) | Taurine [extracellular space] <=> Taurine [periplasm] | several | - | WP_043185253.1 or WP_043190656.1 or WP_043192276.1 | -
L-tryptophan transport via diffusion (extracellular to periplasm) | L-Tryptophan [extracellular space] <=> L-Tryptophan [periplasm] | several | - | - | -
Thiosulfate transport via diffusion (extracellular to periplasm) | Thiosulfate [extracellular space] <=> Thiosulfate [periplasm] | several | - | WP_043185253.1 or WP_043190656.1 | -
L-valine transport via diffusion (extracellular to periplasm) | L-Valine [extracellular space] <=> L-Valine [periplasm] | several | - | WP_043185253.1 or WP_043190656.1 | -
Zinc (Zn+2) transport via diffusion (extracellular to periplasm) | Zinc [extracellular space] <=> Zinc [periplasm] | several | - | WP_043185253.1 or WP_043190656.1 | -

Subsystem: Transport, Outer Membrane Porin